Glycolysis in Perkinsus olseni

Class: Carbohydrate degradation. Proteins placed by automatic annotation (unreviewed entries).

Sub-pathway: D-glyceraldehyde 3-phosphate and glycerone phosphate from D-glucose
Step 1 of 4: hexokinase (EC 2.7.1.1); glucokinase (EC 2.7.1.2). Genes: FOZ63_013737 (A0A7J6Q0Y9), FOZ63_013736 (A0A7J6Q241), FOZ63_010140 (A0A7J6T1Y6)
  D-glucose + ATP = D-glucose 6-phosphate + ADP + H(+) [RHEA:17825]
  a D-hexose + ATP = a D-hexose 6-phosphate + ADP + H(+) [RHEA:22740]
  D-fructose + ATP = D-fructose 6-phosphate + ADP + H(+) [RHEA:16125]
Step 2 of 4: glucose-6-phosphate isomerase (EC 5.3.1.9). Genes: pgi (FOZ63_000761, A0A7J6QQW8), pgi (FOZ63_020799, A0A7J6TVF2), pgi (FOZ63_005382, A0A7J6UNT6)
  alpha-D-glucose 6-phosphate = beta-D-fructose 6-phosphate [RHEA:11816]
Step 3 of 4: 6-phosphofructokinase (EC 2.7.1.11). Genes: PFK1_4 (FOZ63_025941, A0A7J6S396), PFK1_1 (FOZ63_010500, A0A7J6UB41)
  beta-D-fructose 6-phosphate + ATP = beta-D-fructose 1,6-bisphosphate + ADP + H(+) [RHEA:16109]
Step 4 of 4: fructose-bisphosphate aldolase (EC 4.1.2.13). Genes: FOZ63_017973 (A0A7J6SKU8), FOZ63_001910 (A0A7J6SLC8)
  beta-D-fructose 1,6-bisphosphate = D-glyceraldehyde 3-phosphate + dihydroxyacetone phosphate [RHEA:14729]

Sub-pathway: D-glyceraldehyde 3-phosphate from glycerone phosphate
Step 1 of 1: triose-phosphate isomerase (EC 5.3.1.1). Genes: FOZ63_022571 (A0A7J6R040), FOZ63_001742 (A0A7J6RL20), FOZ63_010715 (A0A7J6SKL4), TPI1_1 (FOZ63_000553, A0A7J6TYB9)
  D-glyceraldehyde 3-phosphate = dihydroxyacetone phosphate [RHEA:18585]

Sub-pathway: pyruvate from D-glyceraldehyde 3-phosphate
Step 1 of 5: glyceraldehyde-3-phosphate dehydrogenase (phosphorylating) (EC 1.2.1.12); glyceraldehyde-3-phosphate dehydrogenase (NAD(P)(+)) (phosphorylating) (EC 1.2.1.59). Genes: GPD2_2 (FOZ63_025908, A0A7J6NGM4), FOZ63_012110 (A0A7J6R841), FOZ63_013644 (A0A7J6SEF6), GPD2_1 (FOZ63_001058, A0A7J6TXB2)
  D-glyceraldehyde 3-phosphate + phosphate + NAD(+) = (2R)-3-phospho-glyceroyl phosphate + NADH + H(+) [RHEA:10300]
Step 2 of 5: phosphoglycerate kinase (EC 2.7.2.3). Genes: PGK1_2 (FOZ63_029078, A0A7J6SHH3), PGK1_1 (FOZ63_015019, A0A7J6UIQ1)
  (2R)-3-phosphoglycerate + ATP = (2R)-3-phospho-glyceroyl phosphate + ADP [RHEA:14801]
Step 5 of 5: pyruvate kinase (EC 2.7.1.40). Genes: FOZ63_015743 (A0A7J6NXP5), FOZ63_023640 (A0A7J6QP84), FOZ63_027611 (A0A7J6TL58), FOZ63_018357 (A0A7J6U7I2)
  pyruvate + ATP = phosphoenolpyruvate + ADP + H(+) [RHEA:18157]

Not placed at a step:
Member: peptidylprolyl isomerase (EC 5.2.1.8). Genes: FOZ63_010425 (A0A7J6S0V4)
  [protein]-peptidylproline (omega=180) = [protein]-peptidylproline (omega=0) [RHEA:16237]
Other members. Genes: ENO2_1 (FOZ63_027381, A0A7J6N5G2), FOZ63_020575 (A0A7J6NGA7), FOZ63_006376 (A0A7J6QXW7), FOZ63_019866 (A0A7J6QY05), FOZ63_026466 (A0A7J6RGM8), FOZ63_009240 (A0A7J6RKU9), FOZ63_013563 (A0A7J6SRR7), ENO3 (FOZ63_033521, A0A7J6TBA9), FOZ63_019943 (A0A7J6TES2), FOZ63_023461 (A0A7J6TMQ1), FOZ63_010337 (A0A7J6TWQ4), FOZ63_031690 (A0A7J6U107), PGH1 (FOZ63_002782, A0A7J6U6C9), FOZ63_008188 (A0A7J6UQB7)
